One subsystem of phaeogem Laminaria digitata MALE, a genome-scale metabolic model of Laminaria digitata: 3 reactions and 23 genes.

1. L-Arginine amidinohydrolase
   H2O + L-arginine ⇌ urea + L-ornithine  (cytosol)
   Genes: (L_digitata_M_contig4764_2_1) or (L_digitata_M_contig74099_1_1)

2. Ornithine--oxo-glutarate aminotransferase
   L-ornithine + 2-oxoglutarate ⇌ L-glutamate + L-glutamate-5-semialdehyde  (cytosol)
   Genes: (L_digitata_M_contig154953_1_1 and L_digitata_M_contig146813_1_1) or (L_digitata_M_contig141850_1_1 and L_digitata_M_contig83480_1_1 and L_digitata_M_contig17204_2_1 and L_digitata_M_contig146813_1_1 and L_digitata_M_contig154953_1_1 and L_digitata_M_contig89589_3_1 and L_digitata_M_contig142603_1_1 and L_digitata_M_contig90100_1_1 and L_digitata_M_contig70801_1_1 and L_digitata_M_contig120087_1_1 and L_digitata_M_contig106605_1_1) or (L_digitata_M_contig83480_1_1 and L_digitata_M_contig142603_1_1 and L_digitata_M_contig70801_1_1)

3. L-Glutamate 5-semialdehyde:NAD+ oxidoreductase
   L-glutamate-5-semialdehyde + H2O + NAD+ → L-glutamate + NADH + 2 H+  (cytosol)
   Genes: (L_digitata_M_contig20326_1_1 and L_digitata_M_contig94166_1_1) or (L_digitata_M_contig100644_2_1) or (L_digitata_M_contig32236_3_1 and L_digitata_M_contig93563_1_1) or (L_digitata_M_contig19247_1_1 and L_digitata_M_contig46887_1_1 and L_digitata_M_contig27983_1_1 and L_digitata_M_contig94166_1_1 and L_digitata_M_contig20326_1_1) or (L_digitata_M_contig15475_1_1) or (L_digitata_M_contig124733_1_1) or (L_digitata_M_contig20326_1_1 and L_digitata_M_contig46887_1_1 and L_digitata_M_contig94166_1_1) or (L_digitata_M_contig27983_1_1 and L_digitata_M_contig19247_1_1) or (L_digitata_M_contig19247_1_1)

Genes: L_digitata_M_contig4764_2_1, L_digitata_M_contig74099_1_1, L_digitata_M_contig154953_1_1, L_digitata_M_contig146813_1_1, L_digitata_M_contig141850_1_1, L_digitata_M_contig83480_1_1, L_digitata_M_contig17204_2_1, L_digitata_M_contig89589_3_1, L_digitata_M_contig142603_1_1, L_digitata_M_contig90100_1_1, L_digitata_M_contig70801_1_1, L_digitata_M_contig120087_1_1, L_digitata_M_contig106605_1_1, L_digitata_M_contig20326_1_1, L_digitata_M_contig94166_1_1, L_digitata_M_contig100644_2_1, L_digitata_M_contig32236_3_1, L_digitata_M_contig93563_1_1, L_digitata_M_contig19247_1_1, L_digitata_M_contig46887_1_1, L_digitata_M_contig27983_1_1, L_digitata_M_contig15475_1_1, L_digitata_M_contig124733_1_1

Subsystem: L-arginine degradation I (arginase pathway)